Leukotriene receptors

Organism: Sus scrofa
Source: Reactome R-SSC-391906

Inferred computationally, by protein orthology, from the curated human pathway; names of forms and residue numbers follow that pathway's proteins.

References, PMID: 12615958

Part of: Eicosanoid ligand-binding receptors

Steps (the source gives no order; links and order are inferred where one step's product is used by another):

Step 1: CYSLTR1 binds CYSLTR1 antagonists
Equation: CYSLTR1 antagonists [extracellular region] + CYSLTR1 [plasma membrane] -> CYSLTR1:CYSLTR1 antagonists [plasma membrane]
Where:
  CYSLTR1 antagonists = any of montelukast, zafirlukast, pranlukast, pobilukast, iralukast, verlukast, sulukast, triple modulator 10, MK-571, SR2640, BAYu9773
  montelukast = montelukast [Guide to Pharmacology:3340]
  zafirlukast = zafirlukast [Guide to Pharmacology:3322]
  pranlukast = pranlukast [Guide to Pharmacology:3634]
  pobilukast = pobilukast [Guide to Pharmacology:3334]
  iralukast = iralukast [Guide to Pharmacology:5861]
  verlukast = verlukast [Guide to Pharmacology:6193]
  sulukast = sulukast [Guide to Pharmacology:3327]
  triple modulator 10 = triple modulator 10 [Guide to Pharmacology:10002]
  MK-571 = MK-571 [Guide to Pharmacology:10346]
  SR2640 = SR2640 [Guide to Pharmacology:3329]
  BAYu9773 = BAYu9773 [Guide to Pharmacology:3381]
  CYSLTR1:CYSLTR1 antagonists = complex of CYSLTR1 antagonists, CYSLTR1
References, PMID: 31767622, 2543269, 9504401
Next: step 2

Step 2: CYSLTR1 binds LTC4,LTD4,LTE4
Equation: LTC4,LTD4,LTE4 [extracellular region] + CYSLTR1 [plasma membrane] -> CYSLTR1:LTC4,LTD4,LTE4 [plasma membrane]
Inhibited by: CYSLTR1:CYSLTR1 antagonists [plasma membrane]
Where:
  LTC4,LTD4,LTE4 = any of LTC4, LTD4, LTE4
  LTC4 = leukotriene C4(2-)
  LTD4 = leukotriene D4(1-)
  LTE4 = leukotriene E4(1-)
  CYSLTR1:LTC4,LTD4,LTE4 = complex of LTC4,LTD4,LTE4, CYSLTR1
References, PMID: 10391245, 10462554

Step 3: UDP/CysLT receptor can bind cysteinyl leukotrienes
Equation: LTC4,LTD4,LTE4 [extracellular region] + GPR17 [plasma membrane] -> GPR17:Cysteinyl leukotrienes [plasma membrane]
Where:
  GPR17:Cysteinyl leukotrienes = complex of LTC4,LTD4,LTE4, GPR17
References, PMID: 16990797

Step 4: BLT receptors can bind LTB4
Equation: LTB4 [extracellular region] + LTB4R,LTB4R2 [plasma membrane] -> LTB4R,LTB4R2:LTB [plasma membrane]
Where:
  LTB4 = leukotriene B4(1-)
  LTB4R,LTB4R2 = any of LTB4R, LTB4R2
  LTB4R,LTB4R2:LTB = complex of LTB4, LTB4R,LTB4R2
References, PMID: 9177352, 10934230, 2548477

Members (4): CYSLTR1, GPR17, LTB4R, LTB4R2